A KEGG organism pathway
Organism: Mycobacterium seoulense (Prokaryotes > Bacteria > Actinomycetota > Mycobacterium)
Genes are placed on KEGG's reference pathway by orthology. The organism may not use every step.

Reactions
- D-Glucose 1-phosphate => dTDP-glucose. dTTP + D-Glucose 1-phosphate <=> Diphosphate + dTDP-glucose (R02328, EC 2.7.7.24). Catalysed by glucose-1-phosphate thymidylyltransferase: rmlA (MSEO_44580).
- dTDP-glucose => dTDP-4-oxo-6-deoxy-D-glucose. dTDP-glucose <=> dTDP-4-oxo-6-deoxy-D-glucose + H2O (R06513, EC 4.2.1.46). Catalysed by dTDP-glucose 4,6-dehydratase: rmlB1 (MSEO_49130).

Name of this pathway: Acarbose and validamycin biosynthesis - Mycobacterium seoulense
KEGG pathway mseo00525
Class: Metabolism > Biosynthesis of other secondary metabolites
